Fatty acid biosynthesis in Streptomyces inhibens

Class: Lipid metabolism. Proteins placed by automatic annotation (unreviewed entries).

Member: beta-ketoacyl-[acyl-carrier-protein] synthase III (EC 2.3.1.180). Genes: fabH (DY245_33165, A0A371PVQ6), fabH (DY245_12990, A0A371Q5I0)
  malonyl-[ACP] + acetyl-CoA + H(+) = 3-oxobutanoyl-[ACP] + CO2 + CoA [RHEA:12080]
Member: 3-oxoacyl-[acyl-carrier-protein] reductase (EC 1.1.1.100). Genes: fabG (DY245_35125, A0A371PU19)
  a (3R)-hydroxyacyl-[ACP] + NADP(+) = a 3-oxoacyl-[ACP] + NADPH + H(+) [RHEA:17397]
Member: beta-ketoacyl-[acyl-carrier-protein] synthase I (EC 2.3.1.41); beta-ketoacyl-[acyl-carrier-protein] synthase II (EC 2.3.1.179). Genes: DY245_12980 (A0A371Q5F1), DY245_05015 (A0A371Q9P1)
  a fatty acyl-[ACP] + malonyl-[ACP] + H(+) = a 3-oxoacyl-[ACP] + holo-[ACP] + CO2 [RHEA:22836]
  (9Z)-hexadecenoyl-[ACP] + malonyl-[ACP] + H(+) = 3-oxo-(11Z)-octadecenoyl-[ACP] + holo-[ACP] + CO2 [RHEA:55040]
Other members. Genes: acpP (DY245_12985, A0A371Q5G5), acpP (DY245_13420, A0A371Q649)
